One subsystem of 2838238.5 (emmamglass/PATHGENN), a genome-scale metabolic model of Leptospira sp. mild_001: 18 reactions and 15 genes.
The model file names no subsystems; reactions are grouped by the subsystem or pathway that their identifiers have in BiGG, VMH, KEGG or MetaCyc, so a group may be only a fragment of its pathway.
Gene identifiers with a prefix, such as lil:LA_2096, appear to be sequence matches in KEGG and can belong to other species.

1. Isopropylmalate Isomerase, EC 4.2.1.33
   3-Isopropylmalate <-> 2-Isopropylmaleate + H2O  (cytosol)
   Genes: lil:LA_2096 or lil:LA_2095

2. Isopropylmalate Isomerase, EC 4.2.1.33
   2-Isopropylmalate <-> H2O + 2-Isopropylmaleate  (cytosol)
   Genes: lil:LA_2096 or lil:LA_2095

3. Valine--Pyruvate Aminotransferase, EC 2.6.1.66
   L-Valine + Pyruvate <-> 3-Methyl-2-oxobutanoate + L-Alanine  (cytosol)
   Genes: lis:LIL_13438 or lie:LIF_A2468 or lil:LA_0171

4. 2-Isopropylmalate Synthase, EC 2.3.3.13, 4.1.3.12
   H2O + Acetyl-CoA + 3-Methyl-2-oxobutanoate -> CoA + H+ + 2-Isopropylmalate  (cytosol)
   Genes: lis:LIL_10407 or lil:LA_2202

5. (S)-2-acetolactate pyruvate-lyase (carboxylating), EC 2.2.1.6, 4.1.3.18
   2 Pyruvate + H+ -> CO2 + (2S)-2-hydroxy-2-methyl-3-oxobutanoate  (cytosol)
   Genes: lil:LA_2570 or rub:GBA63_11955 or lil:LA_2569 or lic:LIC_12764

6. (R)-2,3-Dihydroxy-3-methylbutanoate:NADP+ oxidoreductase (isomerizing), EC 1.1.1.86
   NADPH + H+ + (2S)-2-hydroxy-2-methyl-3-oxobutanoate <-> (2R)-2,3-dihydroxy-3-methylbutanoate + NADP  (cytosol)
   Genes: lil:LA_4242

7. (R)-2,3-Dihydroxy-3-methylbutanoate hydro-lyase, EC 4.2.1.9
   (2R)-2,3-dihydroxy-3-methylbutanoate -> H2O + 3-Methyl-2-oxobutanoate  (cytosol)
   Genes: lil:LA_2959

8. (S)-2-Acetolactate methylmutase, EC 1.1.1.86, 5.4.99.3
   (2S)-2-hydroxy-2-methyl-3-oxobutanoate <-> 2-Oxo-3-hydroxyisovalerate  (cytosol)
   Genes: lil:LA_4242

9. (R)-2,3-Dihydroxy-3-methylbutanoate:NADP+ oxidoreductase, EC 1.1.1.86
   NADP + 2,3-Dihydroxy-isovalerate <-> NADPH + H+ + 2-Oxo-3-hydroxyisovalerate  (cytosol)
   Genes: lil:LA_4242

10. (R)-2,3-Dihydroxy-3-methylpentanoate:NADP+ oxidoreductase, EC 1.1.1.86
   2,3-Dihydroxy-3-methylvalerate + NADP <-> NADPH + H+ + (R)-3-Hydroxy-3-methyl-2-oxopentanoate  (cytosol)
   Genes: lil:LA_4242

11. (S)-2-Aceto-2-hydroxybutanoate:NADP+ oxidoreductase (isomerizing), EC 1.1.1.86, 5.4.99.3
   2-Aceto-2-hydroxybutanoate <-> (R)-3-Hydroxy-3-methyl-2-oxopentanoate  (cytosol)
   Genes: lil:LA_4242

12. (R)-citramalate synthase, EC 2.3.1.182
   H2O + Pyruvate + Acetyl-CoA -> CoA + H+ + D-Citramalate  (cytosol)
   Genes: lil:LA_2350

13. (R)-2-Methylmalate Hydro-Lyase, EC 4.2.1.35
   D-Citramalate <-> H2O + Citraconate  (cytosol)
   Genes: lil:LA_2096 or lil:LA_2095

14. 2-methylmaleate hydratase
   Citraconate + H2O <-> D-erythro-3-Methylmalate  (cytosol)
   Genes: lil:LA_2096 or lil:LA_2095

15. (2R,3S)-3-methylmalate:NAD+ oxidoreductase, EC 1.1.1.85
   NAD + D-erythro-3-Methylmalate -> NADH + CO2 + 2-Oxobutyrate  (cytosol)
   Genes: lis:LIL_11892

16. Acetolactate Synthase, EC 2.2.1.6
   Pyruvate + H+ + 2-Oxobutyrate <-> CO2 + 2-Aceto-2-hydroxybutanoate  (cytosol)
   Genes: lil:LA_2570 or rub:GBA63_11955 or lil:LA_2569 or lic:LIC_12764

17. (2R,3S)-3-isopropylmalate:NAD+ oxidoreductase, EC 1.1.1.85
   NAD + 3-Isopropylmalate <-> 2-isopropyl-3-oxosuccinate + NADH + H+  (cytosol)
   Genes: lis:LIL_11892

18. Dihydroxy-Acid Dehydratase, EC 4.2.1.9
   2,3-Dihydroxy-3-methylvalerate -> H2O + 3MOP  (cytosol)
   Genes: lil:LA_2959

Subsystem: Valine, leucine and isoleucine biosynthesis